Pathway: Aminoacyl-tRNA biosynthesis - Citrobacter freundii CFNIH1
KEGG pathway cfd00970
Organism: Citrobacter freundii CFNIH1 (Prokaryotes > Bacteria > Enterobacteria > Citrobacter)
Genes are placed on KEGG's reference pathway by orthology. The organism may not use every step.
Class: Genetic Information Processing > Translation

Reactions
  L-Tyrosine => L-Tyrosyl-tRNA(Tyr). ATP + L-Tyrosine + tRNA(Tyr) <=> AMP + Diphosphate + L-Tyrosyl-tRNA(Tyr) (R02918, EC 6.1.1.1). Catalysed by tyrosyl-tRNA synthetase: CFNIH1_17260.
  L-Alanine => L-Alanyl-tRNA. ATP + L-Alanine + tRNA(Ala) <=> AMP + Diphosphate + L-Alanyl-tRNA (R03038, EC 6.1.1.7). Catalysed by alanyl-tRNA synthetase: CFNIH1_00490.
  L-Arginine => L-Arginyl-tRNA(Arg). ATP + L-Arginine + tRNA(Arg) <=> AMP + Diphosphate + L-Arginyl-tRNA(Arg) (R03646, EC 6.1.1.19). Catalysed by arginyl-tRNA synthetase: CFNIH1_20525.
  L-Asparagine => L-Asparaginyl-tRNA(Asn). ATP + L-Asparagine + tRNA(Asn) <=> AMP + Diphosphate + L-Asparaginyl-tRNA(Asn) (R03648, EC 6.1.1.22). Catalysed by asparaginyl-tRNA synthetase: CFNIH1_14720.
  L-Cysteine => L-Cysteinyl-tRNA(Cys). ATP + L-Cysteine + tRNA(Cys) <=> AMP + Diphosphate + L-Cysteinyl-tRNA(Cys) (R03650, EC 6.1.1.16). Catalysed by cysteinyl-tRNA synthetase: cysS (CFNIH1_12775).
  L-Glutamine => Glutaminyl-tRNA. ATP + L-Glutamine + tRNA(Gln) <=> AMP + Diphosphate + Glutaminyl-tRNA (R03652, EC 6.1.1.18). Catalysed by glutaminyl-tRNA synthetase: CFNIH1_13505.
  Glycine => Glycyl-tRNA(Gly). ATP + Glycine + tRNA(Gly) <=> AMP + Diphosphate + Glycyl-tRNA(Gly) (R03654, EC 6.1.1.14). Catalysed by glycyl-tRNA synthetase alpha chain: CFNIH1_05425; glycyl-tRNA synthetase beta chain: CFNIH1_05420.
  L-Histidine => L-Histidyl-tRNA(His). ATP + L-Histidine + tRNA(His) <=> AMP + Diphosphate + L-Histidyl-tRNA(His) (R03655, EC 6.1.1.21). Catalysed by histidyl-tRNA synthetase: hisS (CFNIH1_23945).
  L-Isoleucine => L-Isoleucyl-tRNA(Ile). ATP + L-Isoleucine + tRNA(Ile) <=> AMP + Diphosphate + L-Isoleucyl-tRNA(Ile) (R03656, EC 6.1.1.5). Catalysed by isoleucyl-tRNA synthetase: ileS (CFNIH1_09830).
  L-Lysine => L-Lysyl-tRNA. ATP + L-Lysine + tRNA(Lys) <=> AMP + Diphosphate + L-Lysyl-tRNA (R03658, EC 6.1.1.6). Catalysed by lysyl-tRNA synthetase, class II: lysS (CFNIH1_01430).
  L-Methionine => L-Methionyl-tRNA. ATP + L-Methionine + tRNA(Met) <=> AMP + Diphosphate + L-Methionyl-tRNA (R03659, EC 6.1.1.10). Catalysed by methionyl-tRNA synthetase: metG (CFNIH1_21865).
  L-Methionyl-tRNA + 10-Formyltetrahydrofolate <=> Tetrahydrofolate + N-Formylmethionyl-tRNA (R03940, EC 2.1.2.9). Catalysed by methionyl-tRNA formyltransferase: fmt (CFNIH1_04110).
  L-Phenylalanine => L-Phenylalanyl-tRNA(Phe). ATP + L-Phenylalanine + tRNA(Phe) <=> AMP + Diphosphate + L-Phenylalanyl-tRNA(Phe) (R03660, EC 6.1.1.20). Catalysed by phenylalanyl-tRNA synthetase alpha chain: CFNIH1_16635; phenylalanyl-tRNA synthetase beta chain: pheT (CFNIH1_16640).
  L-Proline => L-Prolyl-tRNA(Pro). ATP + L-Proline + tRNA(Pro) <=> AMP + Diphosphate + L-Prolyl-tRNA(Pro) (R03661, EC 6.1.1.15). Catalysed by prolyl-tRNA synthetase: CFNIH1_10650.
  L-Serine => L-Seryl-tRNA(Ser). ATP + L-Serine + tRNA(Ser) <=> AMP + Diphosphate + L-Seryl-tRNA(Ser) (R03662, EC 6.1.1.11). Catalysed by seryl-tRNA synthetase: CFNIH1_14505.
  L-Threonine => L-Threonyl-tRNA(Thr). ATP + L-Threonine + tRNA(Thr) <=> AMP + Diphosphate + L-Threonyl-tRNA(Thr) (R03663, EC 6.1.1.3). Catalysed by threonyl-tRNA synthetase: thrS (CFNIH1_16615).
  L-Tryptophan => L-Tryptophanyl-tRNA(Trp). ATP + L-Tryptophan + tRNA(Trp) <=> AMP + Diphosphate + L-Tryptophanyl-tRNA(Trp) (R03664, EC 6.1.1.2). Catalysed by tryptophanyl-tRNA synthetase: CFNIH1_04590, CFNIH1_17070.
  L-Valine => L-Valyl-tRNA(Val). ATP + L-Valine + tRNA(Val) <=> AMP + Diphosphate + L-Valyl-tRNA(Val) (R03665, EC 6.1.1.9). Catalysed by valyl-tRNA synthetase: CFNIH1_09065.
  L-Aspartate => L-Aspartyl-tRNA(Asp). tRNA(Asp) + L-Aspartate + ATP <=> L-Aspartyl-tRNA(Asp) + Diphosphate + AMP (R05577, EC 6.1.1.12). Catalysed by aspartyl-tRNA synthetase: CFNIH1_20485.
  L-Glutamate => L-Glutamyl-tRNA(Glu). tRNA(Glu) + L-Glutamate + ATP <=> L-Glutamyl-tRNA(Glu) + Diphosphate + AMP (R05578, EC 6.1.1.17). Catalysed by glutamyl-tRNA synthetase: gltX (CFNIH1_23435).
  L-Serine => L-Seryl-tRNA(Sec). ATP + L-Serine + tRNA(Sec) <=> AMP + Diphosphate + L-Seryl-tRNA(Sec) (R08218, EC 6.1.1.11). Catalysed by seryl-tRNA synthetase: CFNIH1_14505.
  L-Seryl-tRNA(Sec) => L-Selenocysteinyl-tRNA(Sec). L-Seryl-tRNA(Sec) + Selenophosphoric acid <=> L-Selenocysteinyl-tRNA(Sec) + Orthophosphate (R08219, EC 2.9.1.1). Catalysed by L-seryl-tRNA(Ser) seleniumtransferase: CFNIH1_05585, CFNIH1_08840.

Other genes on the map
  CFNIH1_03600: tRNA-Ala [K14218]
  CFNIH1_04055: tRNA-Ala [K14218]
  CFNIH1_07445: tRNA-Ala [K14218]
  CFNIH1_23415: tRNA-Ala [K14218]
  CFNIH1_23420: tRNA-Ala [K14218]
  CFNIH1_00460: tRNA-Arg [K14219]
  CFNIH1_00465: tRNA-Arg [K14219]
  CFNIH1_00470: tRNA-Arg [K14219]
  CFNIH1_00475: tRNA-Arg [K14219]
  CFNIH1_03860: tRNA-Arg [K14219]
  CFNIH1_12845: tRNA-Arg [K14219]
  CFNIH1_23250: tRNA-Arg [K14219]
  CFNIH1_15530: tRNA-Asn [K14220]
  CFNIH1_15590: tRNA-Asn [K14220]
  CFNIH1_15600: tRNA-Asn [K14220]
  CFNIH1_21050: tRNA-Asn [K14220]
  CFNIH1_04040: tRNA-Asp [K14221]
  CFNIH1_10705: tRNA-Asp [K14221]
  CFNIH1_10760: tRNA-Asp [K14221]
  CFNIH1_20775: tRNA-Cys [K14222]
  CFNIH1_13440: tRNA-Gln [K14223]
  CFNIH1_13445: tRNA-Gln [K14223]
  CFNIH1_13455: tRNA-Gln [K14223]
  CFNIH1_13460: tRNA-Gln [K14223]
  CFNIH1_06830: tRNA-Glu [K14224]
  CFNIH1_08300: tRNA-Glu [K14224]
  CFNIH1_10690: tRNA-Glu [K14224]
  CFNIH1_24355: tRNA-Glu [K14224]
  CFNIH1_01395: tRNA-Gly [K14225]
  CFNIH1_07485: tRNA-Gly [K14225]
  CFNIH1_08475: tRNA-Gly [K14225]
  CFNIH1_08480: tRNA-Gly [K14225]
  CFNIH1_08485: tRNA-Gly [K14225]
  CFNIH1_20780: tRNA-Gly [K14225]
  CFNIH1_03855: tRNA-His [K14226]
  CFNIH1_03605: tRNA-Ile [K14227]
  CFNIH1_04060: tRNA-Ile [K14227]
  CFNIH1_07440: tRNA-Ile [K14227]
  CFNIH1_03055: tRNA-Leu [K14228]
  CFNIH1_03850: tRNA-Leu [K14228]
  CFNIH1_09125: tRNA-Leu [K14228]
  CFNIH1_09550: tRNA-Leu [K14228]
  CFNIH1_09555: tRNA-Leu [K14228]
  CFNIH1_09560: tRNA-Leu [K14228]
  CFNIH1_13465: tRNA-Leu [K14228]
  CFNIH1_20770: tRNA-Leu [K14228]
  CFNIH1_13845: tRNA-Lys [K14229]
  CFNIH1_13855: tRNA-Lys [K14229]
  CFNIH1_13860: tRNA-Lys [K14229]
  CFNIH1_13865: tRNA-Lys [K14229]
  CFNIH1_23455: tRNA-Lys [K14229]
  CFNIH1_01030: tRNA-Met [K14230]
  CFNIH1_01035: tRNA-Met [K14230]
  CFNIH1_01040: tRNA-Met [K14230]
  CFNIH1_02585: tRNA-Met [K14230]
  CFNIH1_03045: tRNA-Met [K14230]
  CFNIH1_13450: tRNA-Met [K14230]
  CFNIH1_13470: tRNA-Met [K14230]
  CFNIH1_01810: tRNA-Phe [K14231]
  CFNIH1_08320: tRNA-Phe [K14231]
  CFNIH1_03845: tRNA-Pro [K14232]
  CFNIH1_05325: tRNA-Pro [K14232]
  CFNIH1_22270: tRNA-Pro [K14232]
  CFNIH1_00480: tRNA-Ser [K14233]
  CFNIH1_14440: tRNA-Ser [K14233]
  CFNIH1_14945: tRNA-Ser [K14233]
  CFNIH1_15160: tRNA-Ser [K14233]
  CFNIH1_21040: tRNA-Ser [K14233]
  CFNIH1_03585: tRNA-Thr [K14234]
  CFNIH1_07475: tRNA-Thr [K14234]
  CFNIH1_07490: tRNA-Thr [K14234]
  CFNIH1_11185: tRNA-Thr [K14234]
  CFNIH1_04035: tRNA-Trp [K14235]
  CFNIH1_07480: tRNA-Tyr [K14236]
  CFNIH1_19420: tRNA-Tyr [K14236]
  CFNIH1_19425: tRNA-Tyr [K14236]
  CFNIH1_13850: tRNA-Val [K14237]
  CFNIH1_17060: tRNA-Val [K14237]
  CFNIH1_17065: tRNA-Val [K14237]
  CFNIH1_23440: tRNA-Val [K14237]
  CFNIH1_23445: tRNA-Val [K14237]
  CFNIH1_23450: tRNA-Val [K14237]
  CFNIH1_05980: tRNA-Sec [K14238]
